5-phospho-alpha-D-ribose 1-diphosphate biosynthesis in Tepidimonas sediminis

Class: Metabolic intermediate biosynthesis. Proteins placed by automatic annotation (unreviewed entries).

Sub-pathway: 5-phospho-alpha-D-ribose 1-diphosphate from D-ribose 5-phosphate (route I)
Step 1 of 1: ribose-phosphate diphosphokinase (EC 2.7.6.1). Genes: prs_1 (Tsedi_01529, A0A554WNX7)
  D-ribose 5-phosphate + ATP = 5-phospho-alpha-D-ribose 1-diphosphate + AMP + H(+) [RHEA:15609]
